Organism: Texcoconibacillus texcoconensis. Proteins placed by automatic annotation (unreviewed entries).

Sub-pathway: L-ectoine from L-aspartate 4-semialdehyde
Step 1 of 3: diaminobutyrate--2-oxoglutarate transaminase (EC 2.6.1.76). Genes: HNQ41_003093 (A0A840QU47)
  L-2,4-diaminobutanoate + 2-oxoglutarate = L-aspartate 4-semialdehyde + L-glutamate [RHEA:11160]
Step 2 of 3: diaminobutyrate acetyltransferase (EC 2.3.1.178). Genes: ectA (HNQ41_003094, A0A840QUB1)
  L-2,4-diaminobutanoate + acetyl-CoA = (2S)-4-acetamido-2-aminobutanoate + CoA + H(+) [RHEA:16901]
Step 3 of 3: ectoine synthase (EC 4.2.1.108). Genes: ectC (HNQ41_003092, A0A840QU99)
  (2S)-4-acetamido-2-aminobutanoate = L-ectoine + H2O [RHEA:17281]

Pathway: ectoine biosynthesis (amine and polyamine biosynthesis) in Texcoconibacillus texcoconensis.
